# RNA processing > RNA modification > pseudouridylation > tRNA pseudouridine synthase (TruA)

Organism: Lolium perenne
Source: MapMan bin assignment (PLAZA 5.0)

Genes assigned to this bin (6):
V3.Lp_chr4_0G18312, V3.Lp_chr6_0G13160, V3.Lp_chr4_0G20858, V3.Lp_chr1_0G6514, V3.Lp_chr7_0.1G11542, V3.Lp_chr5_0G6734

Identifier: 16.5.3.1
Parent bin: RNA processing > RNA modification > pseudouridylation
